One subsystem of Path2Models BMID000000140504, a genome-scale metabolic model of Theileria parva strain Muguga: 1 reaction and 1 gene.
The model assigns no subsystems; reactions are grouped by the KEGG pathway of their KEGG reaction, so a group may be only a fragment of its pathway. Arrows are two-way because the pipeline did not curate directions.

reaction | equation | compartment | EC | gene rule | PMID
2-Hydroxybutane-1,2,4-tricarboxylate hydro-lyase | H2O + but-1-ene-1,2,4-tricarboxylate <-> (2R)-homocitrate | intracellular | 4.2.1.114, 4.2.1.36, 4.2.1.79 | aco1 | -

Subsystem: Lysine biosynthesis